Caffeine metabolism in unclassified Saccharopolyspora (metagenomic species pangenome msp_1818)
Subsystem of Gut microbiome atlas model msp_1818, a genome-scale metabolic model of unclassified Saccharopolyspora (metagenomic species pangenome msp_1818). It holds 5 reactions.
The model file names no subsystems; reactions are grouped by the subsystem or pathway that their identifiers have in BiGG, VMH, KEGG or MetaCyc, so a group may be only a fragment of its pathway.

1. rxn07729, EC 1.13.12.-, 1.14.14.1
   NADPH + O2 + H+ + Caffeine => H2O + NADP + Formaldehyde + Paraxanthine  (cytosol)

2. 1,7-dimethylxanthine:oxygen oxidoreductase, EC 1.17.3.2
   H2O + O2 + Paraxanthine => H2O2 + 1,7-Dimethyluric acid  (cytosol)

3. 1-methylxanthine:oxygen oxidoreductase, EC 1.17.3.2
   H2O + O2 + 1-Methylxanthine => H2O2 + 1-Methyluric acid  (cytosol)

4. 3,7-dimethylxanthine:oxygen oxidoreductase, EC 1.17.3.2
   H2O + O2 + Theobromine => H2O2 + 3,7-Dimethyluric acid  (cytosol)

5. 7-methylxanthine:oxygen oxidoreductase, EC 1.17.3.2
   H2O + O2 + 7-Methylxanthine => H2O2 + 7-Methyluric acid  (cytosol)